Organism: Setaria italica
Source: MapMan bin assignment (PLAZA 5.0)

Genes assigned to this bin (4):
Seita.4G277800, Seita.7G013900, Seita.7G028100, Seita.7G178400

MapMan bin: RNA processing > RNA modification > dihydrouridylation > tRNA dihydrouridine synthase
Identifier: 16.5.4.1
Parent bin: RNA processing > RNA modification > dihydrouridylation
